Organism: Oceanicella actignis. Proteins placed by automatic annotation (unreviewed entries).

Sub-pathway: D-ribose 5-phosphate from D-ribulose 5-phosphate (non-oxidative stage)
Step 1 of 1: ribose-5-phosphate isomerase (EC 5.3.1.6). Genes: rpiA (SAMN05216200_102189, A0A1M7SBJ9)
  aldehydo-D-ribose 5-phosphate = D-ribulose 5-phosphate [RHEA:14657]

Sub-pathway: D-glyceraldehyde 3-phosphate and beta-D-fructose 6-phosphate from D-ribose 5-phosphate and D-xylulose 5-phosphate (non-oxidative stage)
Step 2 of 3: transaldolase (EC 2.2.1.2). Genes: tal (SAMN05216200_103288, A0A1M7SVB4)
  D-sedoheptulose 7-phosphate + D-glyceraldehyde 3-phosphate = D-erythrose 4-phosphate + beta-D-fructose 6-phosphate [RHEA:17053]

Sub-pathway: D-ribulose 5-phosphate from D-glucose 6-phosphate (oxidative stage)
Step 1 of 3: glucose-6-phosphate dehydrogenase (NADP(+)) (EC 1.1.1.49); glucose-6-phosphate dehydrogenase [NAD(P)(+)] (EC 1.1.1.363). Genes: zwf (SAMN05216200_105226, A0A1M7TCL5)
  D-glucose 6-phosphate + NADP(+) = 6-phospho-D-glucono-1,5-lactone + NADPH + H(+) [RHEA:15841]
Step 2 of 3: 6-phosphogluconolactonase (EC 3.1.1.31). Genes: pgl (SAMN05216200_105225, A0A1M7TCK3)
  6-phospho-D-glucono-1,5-lactone + H2O = 6-phospho-D-gluconate + H(+) [RHEA:12556]

Pathway: pentose phosphate pathway (carbohydrate degradation) in Oceanicella actignis.
